A KEGG organism pathway
Organism: Nitrosococcus halophilus (Prokaryotes > Bacteria > other Gammaproteobacteria > Nitrosococcus)
The steps and any description are KEGG's general ones. This genome's genes are matched to them by orthology.

[Reaction sequence 1]
(1) D-Glucose 1-phosphate => dTDP-glucose. dTTP + D-Glucose 1-phosphate <=> Diphosphate + dTDP-glucose (R02328, EC 2.7.7.24). Catalysed by glucose-1-phosphate thymidylyltransferase: Nhal_2217.
(2) dTDP-glucose => dTDP-4-oxo-6-deoxy-D-glucose. dTDP-glucose <=> dTDP-4-oxo-6-deoxy-D-glucose + H2O (R06513, EC 4.2.1.46). Catalysed by dTDP-glucose 4,6-dehydratase: Nhal_2216.
(3) dTDP-4-oxo-6-deoxy-D-glucose <=> dTDP-4-dehydro-beta-L-rhamnose (R06514, EC 5.1.3.13). Catalysed by dTDP-4-dehydrorhamnose 3,5-epimerase: Nhal_2218.
(4) dTDP-4-dehydro-beta-L-rhamnose => dTDP-L-rhamnose. dTDP-L-rhamnose + NADP+ <=> dTDP-4-dehydro-beta-L-rhamnose + NADPH + H+ (R02777, EC 1.1.1.133). Catalysed by dTDP-4-dehydrorhamnose reductase: Nhal_2219.

[Compounds on the reference map, across all species]
D-Glucose 1-phosphate; dTDP-4-dehydro-beta-L-rhamnose; dTDP-glucose; dTDP-6-deoxy-beta-L-talose; dTDP-L-rhamnose; dTDP-4-amino-4,6-dideoxy-D-glucose; dTDP-D-glucuronate; dTDP-3,4-dioxo-2,6-dideoxy-D-glucose; dTDP-D-fucose; dTDP-4-dimethylamino-4,6-dideoxy-5-C-methyl-D-allose; dTDP-4-oxo-5-C-methyl-L-rhamnose; dTDP-4-amino-4,6-dideoxy-5-C-methyl-D-allose; dTDP-4-oxo-6-deoxy-D-glucose; dTDP-3-oxo-6-deoxy-D-glucose; dTDP-3-oxo-4,6-dideoxy-D-glucose; dTDP-3-amino-3,4,6-trideoxy-D-glucose; dTDP-D-desosamine; dTDP-6-deoxy-D-allose; dTDP-3-methyl-4-oxo-2,6-dideoxy-L-allose; dTDP-L-mycarose; Maltol; dTDP-L-megosamine; dTDP-L-olivose; dTDP-L-oleandrose; dTDP-4-oxo-2,6-dideoxy-D-glucose; dTDP-3-amino-3,6-dideoxy-D-glucose; dTDP-4-oxo-6-deoxy-D-allose; dTDP-4-oxo-2,6-dideoxy-L-mannose; dTDP-4-oxo-2,6-dideoxy-D-allose; dTDP-D-mycaminose; dTDP-3-amino-2,3,6-trideoxy-4-keto-D-glucose; dTDP-5-dimethyl-L-lyxose; dTDP-3-oxo-2,6-dideoxy-D-glucose; dTDP-2,6-dideoxy-D-kanosamine; dTDP-D-angolosamine; dTDP-4-oxo-2,3,6-trideoxy-D-glucose; dTDP-4-amino-2,3,4,6-tetradeoxy-D-glucose; dTDP-D-forosamine; dTDP-3-methyl-4-oxo-2,6-dideoxy-D-glucose; dTDP-3-amino-3,6-dideoxy-alpha-D-galactopyranose; dTDP-3-dimethylamino-3,6-dideoxy-alpha-D-galactopyranose; dTDP-3-dehydro-6-deoxy-alpha-D-galactopyranose; dTDP-3-acetamido-3,6-dideoxy-alpha-D-galactopyranose; dTDP-alpha-D-fucofuranose; dTDP-3-O-methyl-4-oxo-2,6-dideoxy-L-mannose; dTDP-3-N,N-dimethylamino-2,3,6-trideoxy-4-keto-D-glucose; dTDP-3-N,N-dimethylamino-4-oxo-2,3,6-trideoxy-L-allose; dTDP-4-hydroxyamino-4,6-dideoxy-alpha-D-glucose; dTDP-4-deoxy-4-thio-alpha-D-digitoxose; dTDP-3-O-methyl-beta-L-rhamnose; dTDP-4-oxo-alpha-D-xylose; dTDP-4-oxo-2-deoxy-alpha-D-pentos-2-ene; dTDP-4-oxo-2-deoxy-beta-L-xylose; dTDP-4-amino-2,4-dideoxy-beta-L-xylose; dTDP-4-methylamino-2,4-dideoxy-beta-L-xylose; dTDP-4-ethylamino-3-O-methyl-2,4-dideoxy-L-threo-pentopyranose; dTDP-3-methyl-4-oxo-alpha-D-ribopyranose; dTDP-madurosamine

This pathway is Polyketide sugar unit biosynthesis - Nitrosococcus halophilus.
KEGG pathway nhl00523
Class: Metabolism > Metabolism of terpenoids and polyketides

[Modules complete in this genome]
- dTDP-L-Rha biosynthesis, Glc-1P => dTDP-L-Rha (M00793)
